superpathway of sucrose and starch metabolism I (non-photosynthetic tissue)

Organism: Camptotheca acuminata
Source: CacuminataCyc enzyme list, placed on PMN pathways by enzyme name (computationally predicted pathway/genome database)

Reaction steps:
1. α-D-glucose 6-phosphate <=> β-D-glucose 6-phosphate (EC 5.1.3.15; GLUCOSE-6-PHOSPHATE-1-EPIMERASE-RXN; spontaneous)
   enzyme: D-glucose 6-phosphate 1-epimerase, encoded by CACGENE07900, CACGENE20080, CACGENE21709, CACGENE03824, CACGENE24268, CACGENE07202
2. UDP-α-D-glucose + diphosphate <=> α-D-glucopyranose 1-phosphate + UTP + H+ (EC 2.7.7.64, 2.7.7.9; GLUC1PURIDYLTRANS-RXN)
   no enzyme is linked to this step in the database
[starch biosynthesis]
3. β-D-fructofuranose 6-phosphate <=> α-D-glucose 6-phosphate (EC 5.3.1.9; PGLUCISOM-RXN)
   enzyme: glucose-6-phosphate isomerase, encoded by CACGENE07766, CACGENE08275, CACGENE01158
4. D-glucopyranose 6-phosphate <=> α-D-glucopyranose 1-phosphate (EC 5.4.2.2; PHOSPHOGLUCMUT-RXN)
   enzyme: phosphoglucomutase, encoded by CACGENE12892, CACGENE12903, CACGENE14755, CACGENE16053, CACGENE16054, CACGENE00172, CACGENE06315
5. H+ + α-D-glucopyranose 1-phosphate + ATP => ADP-α-D-glucose + diphosphate (EC 2.7.7.27; GLUC1PADENYLTRANS-RXN)
   enzyme: glucose-1-phosphate adenylyltransferase, encoded by CACGENE25911, CACGENE25912, CACGENE08296, CACGENE09002, CACGENE12495, CACGENE27550, CACGENE27809, CACGENE21282, CACGENE22059, CACGENE02848
6. ADP-α-D-glucose + a (1→4)-α-D-glucan => ADP + a (1→4)-α-D-glucan (EC 2.4.1.21; GLYCOGENSYN-RXN)
   enzyme: glycogen synthase, encoded by CACGENE09561, CACGENE09933, CACGENE10419, CACGENE01621, CACGENE21761, CACGENE03481, CACGENE24922
7. a (1→4)-α-D-glucan => a (1,6)-α-D-glucosyl-(1,4)-α-glucan (EC 2.4.1.18; RXN-14371)
   enzyme: 1,4-alpha-glucan branching enzyme, encoded by CACGENE08417, CACGENE17258, CACGENE18656, CACGENE22585
8. n (1,6)-α-D-glucosyl-(1,4)-α-glucan + n H2O => n maltooligosaccharide + n (1,6)-α-D-glucosyl-(1,4)-α-glucan (EC 3.2.1.68; RXN-14380)
   enzyme: Isoamylase, encoded by CACGENE12695, CACGENE19706, CACGENE24900
9. n (1,6)-α-D-glucosyl-(1,4)-α-glucan => n amylopectin (RXN-14374; location: chloroplast stroma)
   no enzyme is linked to this step in the database
10. ADP-α-D-glucose + n (1→4)-α-D-glucan => ADP + n α-amylose (EC 2.4.1.242; RXN-14378)
   no enzyme is linked to this step in the database
   follows step 6
11. n α-amylose => n amylopectin (EC 2.4.1.18; RXN-14372)
   no enzyme is linked to this step in the database
12. n amylopectin + α-amylose => n starch (RXN-14373)
   no enzyme is linked to this step in the database
   follows step 10, 9
[sucrose degradation III (sucrose invertase)]
13. sucrose + H2O => β-D-fructofuranose + D-glucopyranose (EC 3.2.1.26, 3.2.1.48; 3.2.1.48-RXN)
   no enzyme is linked to this step in the database
14. D-glucopyranose + ATP => D-glucopyranose 6-phosphate + ADP + H+ (EC 2.7.1.1, 2.7.1.2; GLUCOKIN-RXN)
   enzyme: hexokinase, encoded by CACGENE07990, CACGENE08356, CACGENE09677, CACGENE20293, CACGENE23359, CACGENE25428
15. β-D-fructofuranose + ATP => H+ + β-D-fructofuranose 6-phosphate + ADP (EC 2.7.1.4; FRUCTOKINASE-RXN)
   enzyme: fructokinase, encoded by CACGENE07653, CACGENE25801, CACGENE25802, CACGENE09677, CACGENE12565, CACGENE14757, CACGENE00173, CACGENE20293, CACGENE20572, CACGENE02012, CACGENE05145, CACGENE05723, CACGENE25179, CACGENE25428
   follows step 13

Genes (57): CACGENE07900, CACGENE20080, CACGENE21709, CACGENE03824, CACGENE24268, CACGENE07202, CACGENE07766, CACGENE08275, CACGENE01158, CACGENE12892, CACGENE12903, CACGENE14755, CACGENE16053, CACGENE16054, CACGENE00172, CACGENE06315, CACGENE25911, CACGENE25912, CACGENE08296, CACGENE09002, CACGENE12495, CACGENE27550, CACGENE27809, CACGENE21282, CACGENE22059, CACGENE02848, CACGENE09561, CACGENE09933, CACGENE10419, CACGENE01621, CACGENE21761, CACGENE03481, CACGENE24922, CACGENE08417, CACGENE17258, CACGENE18656, CACGENE22585, CACGENE12695, CACGENE19706, CACGENE24900, CACGENE07990, CACGENE08356, CACGENE09677, CACGENE20293, CACGENE23359, CACGENE25428, CACGENE07653, CACGENE25801, CACGENE25802, CACGENE12565, CACGENE14757, CACGENE00173, CACGENE20572, CACGENE02012, CACGENE05145, CACGENE05723, CACGENE25179

Identifier: PWYQT-4466
Sub-pathways: starch biosynthesis; sucrose degradation III (sucrose invertase)
Evidence in the reference record: computational
